Complex: Predicted complex PET20-YML002W
Organism: Saccharomyces cerevisiae S288C
Complex Portal accession: CPX-27818

Components:
1. YML002W (UPF0507 protein YML002W, UniProt P0CF17)
2. PET20 (Protein PET20, mitochondrial, UniProt Q99373)

Evidence: machine learning method evidence used in automatic assertion (ECO:0008004)